Organism: Methylomonas methanica MC09. Proteins placed by automatic annotation (unreviewed entries).

Sub-pathway: ADP-L-glycero-beta-D-manno-heptose from D-glycero-beta-D-manno-heptose 7-phosphate
Step 3 of 4: D-glycero-beta-D-manno-heptose 1-phosphate adenylyltransferase (EC 2.7.7.70); D-glycero-beta-D-manno-heptose-7-phosphate kinase (EC 2.7.1.167). Genes: hldE (Metme_0214, F9ZZK4)
  D-glycero-beta-D-manno-heptose 1-phosphate + ATP + H(+) = ADP-D-glycero-beta-D-manno-heptose + diphosphate [RHEA:27465]
  D-glycero-beta-D-manno-heptose 7-phosphate + ATP = D-glycero-beta-D-manno-heptose 1,7-bisphosphate + ADP + H(+) [RHEA:27473]
Step 4 of 4: ADP-glyceromanno-heptose 6-epimerase (EC 5.1.3.20). Genes: hldD (Metme_1549, G0A002)
  ADP-D-glycero-beta-D-manno-heptose = ADP-L-glycero-beta-D-manno-heptose [RHEA:17577]

Pathway: ADP-L-glycero-beta-D-manno-heptose biosynthesis (nucleotide-sugar biosynthesis) in Methylomonas methanica MC09.
